# Cornified envelope formation - Pyrenophora teres
KEGG pathway pte04382
Organism: Pyrenophora teres (Eukaryotes > Fungi > Ascomycetes > Dothideomycetes)
Genes are placed on KEGG's reference pathway by orthology. The organism may not use every step.
Class: Organismal Systems > Development and regeneration

Genes
PTT_02101: hypothetical protein [K00654; EC 2.3.1.50]
PTT_08848: hypothetical protein [K00654; EC 2.3.1.50]
PTT_15097: hypothetical protein [K00720; EC 2.4.1.80]
PTT_06822: hypothetical protein [K01201; EC 3.2.1.45]
PTT_06632: hypothetical protein [K01372; EC 3.4.22.40]
PTT_09708: hypothetical protein [K01481; EC 3.5.3.15]
PTT_10751: serine/threonine-protein phosphatase 2A regulatory subunit A [K03456]
PTT_03504: serine/threonine-protein phosphatase 2A regulatory subunit B [K04354]
PTT_16076: hypothetical protein [K04382; EC 3.1.3.16]
PTT_14254: hypothetical protein [K04708; EC 1.1.1.102]
PTT_11179: hypothetical protein [K08726; EC 3.3.2.10, 3.1.3.76]
PTT_13711: hypothetical protein [K08726; EC 3.3.2.10, 3.1.3.76]
PTT_07838: serine/threonine-protein phosphatase 2A regulatory subunit B' [K11584]
